Regulon: 29949.t000007 targets
Species: Ricinus communis
Database: PlantRegMap
Method: promoter motif matches that lie in conserved elements or pass the FunTFBS conservation filter

Targets with a functional binding site (FunTFBS) (4):
28152.t000037, 29681.t000078, 29742.t000008, 30189.t000021

Targets with a motif in a conserved element (38):
27758.t000014, 29813.t000097, 30170.t000110, 29929.t000162, 30147.t000689, 30115.t000007, 29635.t000021, 29992.t000034, 30076.t000129, 30076.t000061, 30129.t000019, 30169.t000370, 28842.t000011, 29917.t000063, 30152.t000057, 29716.t000004, 29589.t000024, 29656.t000008, 29680.t000021, 29805.t000024, 29805.t000029, 30138.t000073, 30190.t000133, 29841.t000020, 28180.t000015,
27471.t000006, 30143.t000044, 30170.t000163, 29943.t000013, 29589.t000039, 29801.t000096, 30068.t000019, 28838.t000012, 30225.t000021, 29822.t000121, 30128.t000261, 30170.t000244, 30039.t000003
